Organism: Ralstonia insidiosa. Proteins placed by automatic annotation (unreviewed entries).

Sub-pathway: glycine from L-serine
Step 1 of 1: glycine hydroxymethyltransferase (EC 2.1.2.1). Genes: glyA (A9Y76_03690, A0A191ZU61)
  (6R)-5,10-methylene-5,6,7,8-tetrahydrofolate + glycine + H2O = (6S)-5,6,7,8-tetrahydrofolate + L-serine [RHEA:15481]

Pathway: glycine biosynthesis (amino-acid biosynthesis) in Ralstonia insidiosa.
